MapMan bin: Chromatin organisation > post-translational histone modification > histone acetylation > HD1-type histone deacetylase activities > class-I histone deacetylase activities > HDA6 histone deacetylation complex > component *(SANT1/2/++)
Species: Solanum tuberosum
Database: MapMan bin assignment (Mercator4 v7, UniTato)
Identifier: 11.3.2.3.1.3.5
Parent bin: Chromatin organisation > post-translational histone modification > histone acetylation > HD1-type histone deacetylase activities > class-I histone deacetylase activities > HDA6 histone deacetylation complex

Genes assigned to this bin (1):
- Soltu.DM.01G022050
